A KEGG organism pathway
Organism: Psilocybe cubensis (magic mushroom) (Eukaryotes > Fungi > Basidiomycetes > Agaricomycetes)
Projected from a reference pathway through KEGG orthologs, so not all of it need apply to this organism.
Only part of this genome's gene assignments is listed here.

Reactions
* O-1-Alk-1-enyl-2-acyl-sn-glycero-3-phosphoethanolamine <=> 1-Alkenyl-2-acylglycerol. O-1-Alk-1-enyl-2-acyl-sn-glycero-3-phosphoethanolamine + CMP <=> 1-Alkenyl-2-acylglycerol + CDP-ethanolamine (R07384, EC 2.7.8.1). Catalysed by ethanolaminephosphotransferase: JR316_0000098.
* O-1-Alk-1-enyl-2-acyl-sn-glycero-3-phosphoethanolamine => 2-Acyl-1-(1-alkenyl)-sn-glycero-3-phosphate. O-1-Alk-1-enyl-2-acyl-sn-glycero-3-phosphoethanolamine + H2O <=> 2-Acyl-1-(1-alkenyl)-sn-glycero-3-phosphate + Ethanolamine (R07385, EC 3.1.4.4). Catalysed by phospholipase D1/2: JR316_0007113, JR316_0012144.
* 1-Organyl-2-lyso-sn-glycero-3-phosphocholine => 2-Acetyl-1-alkyl-sn-glycero-3-phosphocholine. Acetyl-CoA + 1-Organyl-2-lyso-sn-glycero-3-phosphocholine <=> CoA + 2-Acetyl-1-alkyl-sn-glycero-3-phosphocholine (R03437, EC 2.3.1.67). Catalysed by lysophospholipid acyltransferase: JR316_0005257.
* 1-Alkyl-2-acylglycerol => 1-Alkyl-2-acylglycerophosphoethanolamine. CDP-ethanolamine + 1-Alkyl-2-acylglycerol <=> CMP + 1-Alkyl-2-acylglycerophosphoethanolamine (R06364, EC 2.7.8.1). Catalysed by ethanolaminephosphotransferase: JR316_0000098.

Name of this pathway: Ether lipid metabolism - Psilocybe cubensis (magic mushroom)
KEGG pathway pcub00565
Class: Metabolism > Lipid metabolism
